A KEGG organism pathway
Organism: Parasphaerochaeta coccoides (Prokaryotes > Bacteria > Spirochaetota > Parasphaerochaeta)
The steps and any description are KEGG's general ones. This genome's genes are matched to them by orthology.

Reactions
- Ammonia => L-Glutamine. ATP + L-Glutamate + Ammonia <=> ADP + Orthophosphate + L-Glutamine (R00253, EC 6.3.1.2). Catalysed by glutamine synthetase: Spico_1782.
- L-Glutamate <=> Ammonia. L-Glutamate + NADP+ + H2O <=> 2-Oxoglutarate + Ammonia + NADPH + H+ (R00248, EC 1.4.1.13, 1.4.1.4). Catalysed by glutamate dehydrogenase (NADP+): Spico_0375, Spico_1768; glutamate synthase (NADPH) large chain: Spico_0573; glutamate synthase (NADPH) small chain: Spico_0372, Spico_0572, Spico_1117.
- L-Glutamine => L-Glutamate. 2 L-Glutamate + NADP+ <=> L-Glutamine + 2-Oxoglutarate + NADPH + H+ (R00114, EC 1.4.1.13). Catalysed by glutamate synthase (NADPH) large chain: Spico_0573; glutamate synthase (NADPH) small chain: Spico_0372, Spico_0572, Spico_1117.

This pathway is Nitrogen metabolism - Parasphaerochaeta coccoides.
KEGG pathway scc00910
Class: Metabolism > Energy metabolism
